Pathway: Pantothenate and CoA biosynthesis - Corynebacterium appendicis
KEGG pathway capp00770
Organism: Corynebacterium appendicis (Prokaryotes > Bacteria > Actinomycetota > Corynebacterium)
Derived from the reference map by orthology, which does not show that the pathway is active here.
Class: Metabolism > Metabolism of cofactors and vitamins

Coenzyme A biosynthesis, pantothenate => CoA (module M00120, complete in this genome)
1) Pantothenate => D-4'-Phosphopantothenate. ATP + Pantothenate <=> ADP + D-4'-Phosphopantothenate (R03018, EC 2.7.1.33). Catalysed by type I pantothenate kinase: coaA (CAPP_03925).
2) D-4'-Phosphopantothenate => (R)-4'-Phosphopantothenoyl-L-cysteine. CTP + D-4'-Phosphopantothenate + L-Cysteine <=> CMP + Diphosphate + (R)-4'-Phosphopantothenoyl-L-cysteine (R04231, EC 6.3.2.5). Catalysed by phosphopantothenoylcysteine decarboxylase / phosphopantothenate---cysteine ligase: coaBC (CAPP_06415).
3) (R)-4'-Phosphopantothenoyl-L-cysteine => Pantetheine 4'-phosphate. (R)-4'-Phosphopantothenoyl-L-cysteine <=> Pantetheine 4'-phosphate + CO2 (R03269, EC 4.1.1.36). Catalysed by phosphopantothenoylcysteine decarboxylase / phosphopantothenate---cysteine ligase: coaBC.
4) Pantetheine 4'-phosphate <=> Dephospho-CoA. ATP + Pantetheine 4'-phosphate <=> Diphosphate + Dephospho-CoA (R03035, EC 2.7.7.3). Catalysed by pantetheine-phosphate adenylyltransferase: coaD (CAPP_05380).
5) Dephospho-CoA => CoA. ATP + Dephospho-CoA <=> ADP + CoA (R00130, EC 2.7.1.24). Catalysed by dephospho-CoA kinase: coaE (CAPP_05485).

Pantothenate biosynthesis, valine/L-aspartate => pantothenate (module M00119, partly present)
1) L-Valine <=> 3-Methyl-2-oxobutanoic acid. L-Valine + 2-Oxoglutarate <=> 3-Methyl-2-oxobutanoic acid + L-Glutamate (R01214, EC 2.6.1.42). Catalysed by branched-chain amino acid aminotransferase: ilvE (CAPP_08075).
2) 3-Methyl-2-oxobutanoic acid => 2-Dehydropantoate. 5,10-Methylenetetrahydrofolate + 3-Methyl-2-oxobutanoic acid + H2O <=> Tetrahydrofolate + 2-Dehydropantoate (R01226, EC 2.1.2.11). Catalysed by 3-methyl-2-oxobutanoate hydroxymethyltransferase: panB (CAPP_03185).
3) 2-Dehydropantoate <=> (R)-Pantoate. Reaction R02472. No gene is listed for this step.
4) New starting compound: L-Aspartate => beta-Alanine. Reaction R00489. No gene is listed for this step.
5) (R)-Pantoate + beta-Alanine => Pantothenate. ATP + (R)-Pantoate + beta-Alanine <=> AMP + Diphosphate + Pantothenate (R02473, EC 6.3.2.1). Catalysed by pantoate--beta-alanine ligase: panC1 (CAPP_03180), panC2 (CAPP_09845).

Further reactions
- CoA + Apo-[acyl-carrier protein] => Acyl-carrier protein + Adenosine 3',5'-bisphosphate. CoA + Apo-[acyl-carrier protein] <=> Adenosine 3',5'-bisphosphate + Acyl-carrier protein (R01625, EC 2.7.8.7). Catalysed by enterobactin synthetase component D / holo-[acyl-carrier protein] synthase: npt (CAPP_07230).
- Acyl-carrier protein => Pantetheine 4'-phosphate + Apo-[acyl-carrier protein]. Acyl-carrier protein + H2O <=> Pantetheine 4'-phosphate + Apo-[acyl-carrier protein] (R01623, EC 3.1.4.14). Catalysed by [acyl-carrier-protein] phosphodiesterase: CAPP_07235.
- Pyruvate => (S)-2-Acetolactate. (S)-2-Acetolactate + CO2 <=> 2 Pyruvate (R00226, EC 2.2.1.6). Catalysed by acetolactate synthase I/II/III large subunit: ilvI (CAPP_03545), ilvB (CAPP_05175), alsS (CAPP_10875); acetolactate synthase I/III small subunit: ilvH (CAPP_05180).
- (S)-2-Acetolactate => (R)-2,3-Dihydroxy-3-methylbutanoate. (R)-2,3-Dihydroxy-3-methylbutanoate + NADP+ <=> (S)-2-Acetolactate + NADPH + H+ (R04439, EC 1.1.1.86). Catalysed by ketol-acid reductoisomerase: ilvC (CAPP_05185).
- (R)-2,3-Dihydroxy-3-methylbutanoate => 3-Methyl-2-oxobutanoic acid. (R)-2,3-Dihydroxy-3-methylbutanoate <=> 3-Methyl-2-oxobutanoic acid + H2O (R04441, EC 4.2.1.9). Catalysed by dihydroxy-acid dehydratase: ilvD (CAPP_05160).
- Pantetheine => Pantetheine 4'-phosphate. ATP + Pantetheine <=> ADP + Pantetheine 4'-phosphate (R02971, EC 2.7.1.33). Catalysed by type I pantothenate kinase: coaA.
- N-((R)-Pantothenoyl)-L-cysteine => (R)-4'-Phosphopantothenoyl-L-cysteine. ATP + N-((R)-Pantothenoyl)-L-cysteine <=> ADP + (R)-4'-Phosphopantothenoyl-L-cysteine (R04391, EC 2.7.1.33). Catalysed by type I pantothenate kinase: coaA.

Modules complete in this genome
- Valine/isoleucine biosynthesis, pyruvate => valine / 2-oxobutanoate => isoleucine (M00019)
- Coenzyme A biosynthesis, pantothenate => CoA (M00120)
